IgSF CAM signaling - Papilio machaon (common yellow swallowtail)
KEGG pathway pmac04517
Organism: Papilio machaon (common yellow swallowtail) (Eukaryotes > Animals > Insects > Lepidoptera)
Derived from the reference map by orthology, which does not show that the pathway is active here.

Interactions and regulation (reference wiring, genes placed by orthology):
- 106716072 [NRCAM] binds 106716072 [NRCAM].
- 106716072 [NRCAM] activates PlexB/106708433 [PLXNA] and 106715320 [ANK2]/106719996 [ANK2].
- 106715320 [ANK2]/106719996 [ANK2] binds kst/beta-Spec/alpha-Spec.
- Fak activates Src64B.
- Src64B activates Rho1.
- 106720669 [NTN1] binds 106710957 [UNC5]/106710984 [UNC5]/106714459 [UNC5].
- 106710957 [UNC5]/106710984 [UNC5]/106714459 [UNC5] activates csw/106715934 [PTPN11].
- Src64B activates 106710957 [UNC5]/106710984 [UNC5]/106714459 [UNC5] by phosphorylation.
- Fak activates 106710957 [UNC5]/106710984 [UNC5]/106714459 [UNC5] by phosphorylation.
- sl activates D-myo-Inositol 1,4,5-trisphosphate.
- sli binds 106717683 [ROBO2]/106717939 [ROBO2]/106721219 [ROBO2].
- 106717683 [ROBO2]/106717939 [ROBO2]/106721219 [ROBO2] activates Abl.
- 106717683 [ROBO2]/106717939 [ROBO2]/106721219 [ROBO2] inhibits Akt.
- Abl inhibits arm by phosphorylation.
- Akt inhibits sgg by phosphorylation.
- sgg inhibits arm by phosphorylation.
- 106707808 [WASL] activates A1.
- 106716414 [EPB41L1_2_3] binds alpha-Spec.
- Cdc42 activates IRSp53.
- IRSp53 indirectly activates A1.
- Pax inhibits Arf51F.
- Arf51F activates Mtl/RhoL/106717492 [RAC1].
- sns binds sns and rst/106707965 [KIRREL]/106709439 [KIRREL].
- rst/106707965 [KIRREL]/106709439 [KIRREL] activates 106721145 [TJP1], dock and the complex of baz + par-6 + aPKC.
- dock indirectly activates 106707808 [WASL].
- 106707808 [WASL] indirectly activates Arpc5 group (Arpc5, Arpc4, Arpc3A, Arpc1, Arp3, Arp2, Arpc2).
- Arpc5 group activates A1.
- 106721145 [TJP1] indirectly activates Magi.
- Magi activates A1.
- sns activates 106721145 [TJP1], dock and the complex of baz + par-6 + aPKC.
- rst/106707965 [KIRREL]/106709439 [KIRREL] binds sns and rst/106707965 [KIRREL]/106709439 [KIRREL].
- Rho1 group (Rho1, Mtl, RhoL, 106717492 [RAC1]) indirectly activates Fak and Pax.
- sl indirectly activates Calcium cation.
- 106716414 [EPB41L1_2_3] indirectly activates A1.

Genes:
- 106716072: neuroglian [K06756]
- 106715320: ankyrin-3-like [K09255]
- 106719996: ankyrin-2-like isoform X1 [K09255]
- alpha-Spec (106712008): spectrin alpha chain [K06114]
- beta-Spec (106713938): spectrin beta chain [K06115]
- kst (106720871): spectrin beta chain, non-erythrocytic 2 [K06115]
- A1 (106710491): actin, muscle [K05692]
- 106708433: plexin A3 [K06820]
- PlexB (106714270): plexin-B [K06820]
- 106709678: tubulin alpha-1 chain-like [K07374]
- Tua3 (106709892): tubulin alpha chain-like [K07374]
- Tua1 (106713628): tubulin alpha chain [K07374]
- Tua2 (106714313): tubulin alpha-1A chain-like [K07374]
- 106717282: tubulin alpha-1 chain-like [K07374]
- 106708180: tubulin beta chain-like [K07375]
- 106708337: tubulin beta chain-like [K07375]
- 106711026: tubulin beta chain-like [K07375]
- 106711027: tubulin beta-4B chain [K07375]
- 106711028: tubulin beta-4B chain-like [K07375]
- 106715331: tubulin beta chain [K07375]
- 106716409: tubulin beta chain-like [K07375]
- Tub1 (106716442): tubulin beta-1 chain [K07375]
- 106716454: tubulin beta-1 chain-like [K07375]
- 106717462: tubulin beta-1 chain-like [K07375]
- Cad96Ca (106720097): tyrosine kinase receptor Cad96Ca [K04362; EC 2.7.10.1]
- 106716414: LOW QUALITY PROTEIN: protein 4.1 homolog [K23961]
- 106708737: fasciclin-2-like [K06491]
- Fas2 (106708859): fasciclin-2-like isoform X1 [K06491]
- Appl (106713953): LOW QUALITY PROTEIN: beta-amyloid-like protein [K04520]
- Nrx-IV (106714314): LOW QUALITY PROTEIN: neurexin-4-like [K07380]
- shaker (106719835): potassium voltage-gated channel protein Shaker-like isoform X1 [K04874]
- 106712608: dynein light chain 2, cytoplasmic [K10418]
- 106720669: netrin-B-like [K06843]
- Fak (106718652): LOW QUALITY PROTEIN: focal adhesion kinase 1 [K05725; EC 2.7.10.2]
- Src64B (106713731): tyrosine-protein kinase Src64B isoform X1 [K05704; EC 2.7.10.2]
- Rho1 (106716548): ras-like GTP-binding protein Rho1 isoform X1 [K04513]
- Cdc42 (106717056): cdc42 homolog [K04393]
- Mtl (106711447): ras-related C3 botulinum toxin substrate 1 [K04392]
- RhoL (106712472): ras-like GTP-binding protein RhoL [K04392]
- 106717492: ras-related C3 botulinum toxin substrate 2 [K04392]
- sl (106717301): 1-phosphatidylinositol 4,5-bisphosphate phosphodiesterase gamma-1 [K01116; EC 3.1.4.11]
- 106710957: netrin receptor UNC5C-like [K07521]
- 106710984: netrin receptor UNC5B-like [K07521]
- 106714459: netrin receptor UNC5B-like [K07521]
- csw (106709617): tyrosine-protein phosphatase non-receptor type 11-like [K07293; EC 3.1.3.48]
- 106715934: tyrosine-protein phosphatase non-receptor type 11-like [K07293; EC 3.1.3.48]
- sli (106709146): protein slit [K06839]
- 106717683: neogenin-like [K06754]
- 106717939: roundabout homolog 3-like [K06754]
- 106721219: roundabout homolog 2-like [K06754]
- Abl (106720036): tyrosine-protein kinase Abl isoform X1 [K06619; EC 2.7.10.2]
- Akt (106708391): RAC serine/threonine-protein kinase [K04456; EC 2.7.11.1]
- sgg (106711245): glycogen synthase kinase-3 beta isoform X1 [K03083; EC 2.7.11.26]
- arm (106718381): armadillo segment polarity protein [K02105]
- 106719872: CDK5 and ABL1 enzyme substrate 2 isoform X1 [K28621]
- sns (106711564): nephrin [K24496]
- 106707808: wiskott-Aldrich syndrome protein-like [K23612]
- zip (106718258): LOW QUALITY PROTEIN: myosin heavy chain, non-muscle-like [K10352]
- sqh (106714529): myosin regulatory light chain sqh [K12757]
- Mlc-c (106712699): myosin-2 essential light chain [K12751]
- IRSp53 (106710152): uncharacterized protein LOC106710152 isoform X1 [K05627]
- Pax (106718536): paxillin [K05760]
- Arf51F (106709261): ADP-ribosylation factor 6 [K07941]
- 106707965: irregular chiasm C-roughest protein-like [K25874]
- rst (106709430): irregular chiasm C-roughest protein-like [K25874]
- 106709439: LOW QUALITY PROTEIN: irregular chiasm C-roughest protein-like [K25874]
- 106721145: LOW QUALITY PROTEIN: tight junction protein ZO-1-like [K05701]
- Magi (106708964): membrane-associated guanylate kinase, WW and PDZ domain-containing protein 2 [K05631]
- dock (106719249): cytoplasmic protein NCK1 isoform X1 [K19862]
- Arp2 (106708092): actin-related protein 2 [K17260]
- Arp3 (106716591): actin-related protein 3 [K18584]
- Arpc1 (106718952): actin-related protein 2/3 complex subunit 1A [K05757]
- Arpc2 (106720930): actin-related protein 2/3 complex subunit 2 [K05758]
- Arpc3A (106711093): actin-related protein 2/3 complex subunit 3 [K05756]
- Arpc4 (106714584): actin-related protein 2/3 complex subunit 4 [K05755]
- Arpc5 (106710769): actin-related protein 2/3 complex subunit 5 [K05754]
- baz (106720360): partitioning defective 3 homolog isoform X1 [K04237]
- par-6 (106711922): partitioning defective protein 6 [K06093]
- aPKC (106713102): atypical protein kinase C-like [K06069; EC 2.7.11.13]
